Ribosome - Erigeron canadensis (horseweed)
KEGG pathway ecad03010
Organism: Erigeron canadensis (horseweed) (Eukaryotes > Plants > Eudicots > Daisy family)
The steps and any description are KEGG's general ones. This genome's genes are matched to them by orthology.
Class: Genetic Information Processing > Translation

[Genes]
* 122584534: 18S ribosomal RNA [K01979]
* 122584535: 18S ribosomal RNA [K01979]
* 122584536: 18S ribosomal RNA [K01979]
* 122584546: 18S ribosomal RNA [K01979]
* 122584574: 18S ribosomal RNA [K01979]
* 122584575: 18S ribosomal RNA [K01979]
* 122584576: 18S ribosomal RNA [K01979]
* 122584584: 18S ribosomal RNA [K01979]
* 122586189: 18S ribosomal RNA [K01979]
* 122584537: 28S ribosomal RNA [K01982]
* 122584538: 28S ribosomal RNA [K01982]
* 122584539: 28S ribosomal RNA [K01982]
* 122584540: 28S ribosomal RNA [K01982]
* 122584541: 28S ribosomal RNA [K01982]
* 122584577: 28S ribosomal RNA [K01982]
* 122584578: 28S ribosomal RNA [K01982]
* 122584580: 28S ribosomal RNA [K01982]
* 122584044: 5S ribosomal RNA [K01981]
* 122584052: 5S ribosomal RNA [K01981]
* 122584061: 5S ribosomal RNA [K01981]
* 122584072: 5S ribosomal RNA [K01981]
* 122584084: 5S ribosomal RNA [K01981]
* 122584095: 5S ribosomal RNA [K01981]
* 122584096: 5S ribosomal RNA [K01981]
* 122584097: 5S ribosomal RNA [K01981]
* 122584098: 5S ribosomal RNA [K01981]
* 122584099: 5S ribosomal RNA [K01981]
* 122584100: 5S ribosomal RNA [K01981]
* 122584101: 5S ribosomal RNA [K01981]
* 122584102: 5S ribosomal RNA [K01981]
* 122584103: 5S ribosomal RNA [K01981]
* 122584104: 5S ribosomal RNA [K01981]
* 122584105: 5S ribosomal RNA [K01981]
* 122584106: 5S ribosomal RNA [K01981]
* 122584107: 5S ribosomal RNA [K01981]
* 122584109: 5S ribosomal RNA [K01981]
* 122584110: 5S ribosomal RNA [K01981]
* 122584111: 5S ribosomal RNA [K01981]
* 122584112: 5S ribosomal RNA [K01981]
* 122584113: 5S ribosomal RNA [K01981]
* 122584114: 5S ribosomal RNA [K01981]
* 122584115: 5S ribosomal RNA [K01981]
* 122584116: 5S ribosomal RNA [K01981]
* 122584117: 5S ribosomal RNA [K01981]
* 122584118: 5S ribosomal RNA [K01981]
* 122584119: 5S ribosomal RNA [K01981]
* 122584120: 5S ribosomal RNA [K01981]
* 122584121: 5S ribosomal RNA [K01981]
* 122584122: 5S ribosomal RNA [K01981]
* 122584123: 5S ribosomal RNA [K01981]
* 122584125: 5S ribosomal RNA [K01981]
* 122584126: 5S ribosomal RNA [K01981]
* 122584127: 5S ribosomal RNA [K01981]
* 122584128: 5S ribosomal RNA [K01981]
* 122584129: 5S ribosomal RNA [K01981]
* 122584130: 5S ribosomal RNA [K01981]
* 122584136: 5S ribosomal RNA [K01981]
* 122584485: 5S ribosomal RNA [K01981]
* 122584486: 5S ribosomal RNA [K01981]
* 122584487: 5S ribosomal RNA [K01981]
* 122584488: 5S ribosomal RNA [K01981]
* 122584489: 5S ribosomal RNA [K01981]
* 122584490: 5S ribosomal RNA [K01981]
* 122584491: 5S ribosomal RNA [K01981]
* 122584492: 5S ribosomal RNA [K01981]
* 122584493: 5S ribosomal RNA [K01981]
* 122584494: 5S ribosomal RNA [K01981]
* 122584495: 5S ribosomal RNA [K01981]
* 122584496: 5S ribosomal RNA [K01981]
* 122584498: 5S ribosomal RNA [K01981]
* 122584499: 5S ribosomal RNA [K01981]
* 122584500: 5S ribosomal RNA [K01981]
* 122584501: 5S ribosomal RNA [K01981]
* 122584502: 5S ribosomal RNA [K01981]
* 122584503: 5S ribosomal RNA [K01981]
* 122584504: 5S ribosomal RNA [K01981]
* 122584505: 5S ribosomal RNA [K01981]
* 122584506: 5S ribosomal RNA [K01981]
* 122584507: 5S ribosomal RNA [K01981]
* 122584508: 5S ribosomal RNA [K01981]
* 122584509: 5S ribosomal RNA [K01981]
* 122584510: 5S ribosomal RNA [K01981]
* 122584511: 5S ribosomal RNA [K01981]
* 122584512: 5S ribosomal RNA [K01981]
* 122584514: 5S ribosomal RNA [K01981]
* 122584515: 5S ribosomal RNA [K01981]
* 122584516: 5S ribosomal RNA [K01981]
* 122584517: 5S ribosomal RNA [K01981]
* 122584518: 5S ribosomal RNA [K01981]
* 122584519: 5S ribosomal RNA [K01981]
* 122584520: 5S ribosomal RNA [K01981]
* 122584521: 5S ribosomal RNA [K01981]
* 122584522: 5S ribosomal RNA [K01981]
* 122584523: 5S ribosomal RNA [K01981]
* 122584524: 5S ribosomal RNA [K01981]
* 122584525: 5S ribosomal RNA [K01981]
* 122584526: 5S ribosomal RNA [K01981]
* 122584528: 5S ribosomal RNA [K01981]
* 122584530: 5S ribosomal RNA [K01981]
* 122606343: 5S ribosomal RNA [K01981]
* 122584533: 5.8S ribosomal RNA [K01986]
* 122584542: 5.8S ribosomal RNA [K01986]
* 122584543: 5.8S ribosomal RNA [K01986]
* 122584544: 5.8S ribosomal RNA [K01986]
* 122584573: 5.8S ribosomal RNA [K01986]
* 122584581: 5.8S ribosomal RNA [K01986]
* 122584582: 5.8S ribosomal RNA [K01986]
* 122584583: 5.8S ribosomal RNA [K01986]
* 122586200: 5.8S ribosomal RNA [K01986]
* rrn16 (54108566): 16S ribosomal RNA [K26195]
* rrn16 (54108645): 16S ribosomal RNA [K26195]
* rrn23 (54108563): 23S ribosomal RNA [K26196]
* rrn23 (54108621): 23S ribosomal RNA [K26196]
* rrn5 (54108620): 5S ribosomal RNA [K28351]
* rrn5 (54108638): 5S ribosomal RNA [K28351]
* rrn4.5 (54108530): 4.5S ribosomal RNA [K01984]
* rrn4.5 (54108612): 4.5S ribosomal RNA [K01984]
* 122596743: 40S ribosomal protein Sa-2-like [K02998]
* 122606847: 40S ribosomal protein SA-like [K02998]
* 122592422: 40S ribosomal protein S2-4 [K02981]
* 122607581: 40S ribosomal protein S2-4-like [K02981]
* 122578201: 40S ribosomal protein S3-1-like [K02985]
* 122578335: 40S ribosomal protein S3-1-like [K02985]
* 122579104: 40S ribosomal protein S3-1-like [K02985]
* 122578109: 40S ribosomal protein S3a [K02984]
* 122586083: 40S ribosomal protein S3a-like [K02984]
* 122599367: 40S ribosomal protein S3a-like [K02984]
* 122582333: 40S ribosomal protein S4-like [K02987]
* 122603162: 40S ribosomal protein S4 [K02987]
* 122606970: 40S ribosomal protein S4-like [K02987]
* 122581909: 40S ribosomal protein S5-like [K02989]
* 122608451: 40S ribosomal protein S5 [K02989]
* 122587115: 40S ribosomal protein S6 [K02991]
* 122605182: 40S ribosomal protein S6-like [K02991]
* 122611242: 40S ribosomal protein S6-like [K02991]
* 122578110: 40S ribosomal protein S7-like [K02993]
* 122588638: 40S ribosomal protein S7-like [K02993]
* 122578098: 40S ribosomal protein S8-like [K02995]
* 122581747: 40S ribosomal protein S8-like [K02995]
* 122599433: 40S ribosomal protein S8 [K02995]
* 122597934: 40S ribosomal protein S9-2-like [K02997]
* 122608580: 40S ribosomal protein S9-2-like [K02997]
* 122611256: 40S ribosomal protein S9-2 [K02997]
* 122584684: 40S ribosomal protein S10-1-like [K02947]
* 122587258: 40S ribosomal protein S10-1-like [K02947]
* 122588037: 40S ribosomal protein S10-1-like [K02947]
* 122603410: 40S ribosomal protein S10-1-like [K02947]
* 122595879: 40S ribosomal protein S11 [K02949]
* 122600479: 40S ribosomal protein S11 [K02949]
* 122578147: 40S ribosomal protein S12-like [K02951]
* 122607509: 40S ribosomal protein S12-like [K02951]
* 122581032: uncharacterized protein LOC122581032 [K02953]
* 122592529: uncharacterized protein LOC122592529 isoform X1 [K02953]
* 122592784: 40S ribosomal protein S13 [K02953]
* 122594415: uncharacterized protein LOC122594415 [K02953]
* 122595722: 40S ribosomal protein S13-like [K02953]
* 122579360: 40S ribosomal protein S14-3 [K02955]
* 122581796: 40S ribosomal protein S14-3 [K02955]
* 122599890: 40S ribosomal protein S14-3 [K02955]
* 122610473: 40S ribosomal protein S14-3-like [K02955]
* 122599619: 40S ribosomal protein S15-4-like [K02958]
* 122608016: 40S ribosomal protein S15-4 [K02958]
* 122582067: 40S ribosomal protein S15a [K02957]
* 122593282: 40S ribosomal protein S15a-5-like [K02957]
* 122594321: 40S ribosomal protein S15a-like [K02957]
* 122603357: 40S ribosomal protein S15a [K02957]
* 122593384: 40S ribosomal protein S16-like [K02960]
* 122599618: 40S ribosomal protein S16-like [K02960]
* 122588806: 40S ribosomal protein S17-like [K02962]
* 122603551: 40S ribosomal protein S17 [K02962]
* 122603709: 40S ribosomal protein S17-like [K02962]
* 122581469: 40S ribosomal protein S18-like [K02964]
* 122606903: 40S ribosomal protein S18 [K02964]
* 122587301: 40S ribosomal protein S19-3 [K02966]
* 122588402: 40S ribosomal protein S19-3-like [K02966]
* 122581698: 40S ribosomal protein S20-2-like [K02969]
* 122593236: 40S ribosomal protein S20-2 [K02969]
* 122607295: 40S ribosomal protein S20-1-like [K02969]
* 122591745: 40S ribosomal protein S21-2-like [K02971]
* 122606712: 40S ribosomal protein S21-2 [K02971]
* 122607803: 40S ribosomal protein S21-2-like [K02971]
* 122578715: 40S ribosomal protein S23 [K02973]
* 122604007: 40S ribosomal protein S23 [K02973]
* 122592954: 40S ribosomal protein S24-1 [K02974]
* 122608449: 40S ribosomal protein S24-1-like [K02974]
* 122586123: 40S ribosomal protein S25 [K02975]
* 122588796: 40S ribosomal protein S25 [K02975]
* 122603756: 40S ribosomal protein S25-like [K02975]
* 122580031: 40S ribosomal protein S26-like [K02976]
* 122593054: 40S ribosomal protein S26-3-like [K02976]
* 122606932: 40S ribosomal protein S26-1-like [K02976]
* 122606933: 40S ribosomal protein S26-1-like [K02976]
* 122585897: 40S ribosomal protein S27-2 [K02978]
* 122595848: 40S ribosomal protein S27-2 [K02978]
* 122580941: ubiquitin-40S ribosomal protein S27a [K02977]
* 122598047: ubiquitin-40S ribosomal protein S27a-like [K02977]
* 122599884: ubiquitin-40S ribosomal protein S27a [K02977]
* 122579342: 40S ribosomal protein S28-2-like [K02979]
* 122605113: 40S ribosomal protein S28-2 [K02979]
* 122600067: 40S ribosomal protein S29-like [K02980]
* 122608082: 40S ribosomal protein S29 [K02980]
* 122593414: 40S ribosomal protein S30 [K02983]
* 122596565: 40S ribosomal protein S30 [K02983]
* 122602932: guanine nucleotide-binding protein subunit beta-like protein [K14753]
* 122603487: guanine nucleotide-binding protein subunit beta-like protein [K14753]
* 122586649: protein PIGMENT DEFECTIVE 338, chloroplastic [K02945]
* 122611088: 30S ribosomal protein S1, chloroplastic [K02945]
* 122584283: 30S ribosomal protein S2, chloroplastic [K02967]
* 122584621: 30S ribosomal protein S2, chloroplastic [K02967]
* rps2 (54108527): ribosomal protein S2 [K02967]
* 122584330: 30S ribosomal protein S3, chloroplastic [K02982]
* 122584394: ribosomal protein S3, mitochondrial [K02982]
* 122601859: ribosomal protein S3, mitochondrial-like [K02982]
* rps3 (54108585): ribosomal protein S3 [K02982]
* 122584372: 30S ribosomal protein S4, chloroplastic [K02986]
* 122584412: ribosomal protein S4, mitochondrial-like [K02986]
* 122584629: 30S ribosomal protein S4, chloroplastic [K02986]
* rps4 (54108626): ribosomal protein S4 [K02986]
* 122579445: uncharacterized protein LOC122579445 [K02988]
* 122580098: probable 37S ribosomal protein S5, mitochondrial [K02988]
* 122592720: 30S ribosomal protein S5, chloroplastic [K02988]
* 122585873: 30S ribosomal protein S6 alpha, chloroplastic-like [K02990]
* 122595144: uncharacterized protein LOC122595144 [K02990]
* 122584292: 30S ribosomal protein S7, chloroplastic [K02992]
* 122584336: 30S ribosomal protein S7, chloroplastic [K02992]
* 122584347: 30S ribosomal protein S7, chloroplastic [K02992]
* 122587415: ribosomal protein S7, mitochondrial [K02992]
* rps7 (54108535): ribosomal protein S7 [K02992]
* rps7 (54108648): ribosomal protein S7 [K02992]
* rps8 (54108602): ribosomal protein S8 [K02994]
* 122581576: 30S ribosomal protein S9, mitochondrial [K02996]
* 122611348: 30S ribosomal protein S9, chloroplastic [K02996]
* 122600866: cyanelle 30S ribosomal protein S10 [K02946]
* 122584337: 30S ribosomal protein S11, chloroplastic [K02948]
* 122599681: uncharacterized protein LOC122599681 isoform X1 [K02948]
* rps11 (54108560): ribosomal protein S11 [K02948]
* 122584419: ribosomal protein S12, mitochondrial [K02950]
* 122584441: ribosomal protein S12, mitochondrial [K02950]
* rps12 (54108521): ribosomal protein S12 [K02950]
* rps12 (54108588): ribosomal protein S12 [K02950]
* 122601204: 30S ribosomal protein S13, chloroplastic [K02952]
* 122598139: ribosomal protein S14, mitochondrial [K02954]
* rps14 (54108634): ribosomal protein S14 [K02954]
* rps15 (54108526): ribosomal protein S15 [K02956]
* 122595326: 30S ribosomal protein S16-2, chloroplastic/mitochondrial [K02959]
* rps16 (54108543): ribosomal protein S16 [K02959]
* 122595505: 30S ribosomal protein S17, chloroplastic [K02961]
* 122605203: 30S ribosomal protein S17-like [K02961]
* rps18 (54108603): ribosomal protein S18 [K02963]
* rps19 (54108583): ribosomal protein S19 [K02965]
* 122595457: 30S ribosomal protein S20, chloroplastic [K02968]
* 122584955: uncharacterized protein LOC122584955 [K02970]
* 122586142: uncharacterized protein LOC122586142 [K02970]
* 122579326: uncharacterized protein LOC122579326 [K17402]
* 122607114: uncharacterized protein LOC122607114 [K17408]
* 122580854: uncharacterized protein LOC122580854 [K17411]
* 122603027: uncharacterized protein LOC122603027 [K17413]
* 122594163: protein GAMETE CELL DEFECTIVE 1, mitochondrial [K27351]
* 122595472: 30S ribosomal protein 2, chloroplastic [K28431]
* 122593901: 30S ribosomal protein 3, chloroplastic-like [K19032]
* 122605700: 30S ribosomal protein 3-1, chloroplastic-like [K19032]
* 122597859: 30S ribosomal protein S31, mitochondrial [K19033]
* 122603901: 30S ribosomal protein S31, chloroplastic [K19033]
* 122592832: 60S ribosomal protein L3-like [K02925]
* 122611286: 60S ribosomal protein L3-1 [K02925]
* 122586928: 60S ribosomal protein L4-like [K02930]
* 122602837: 60S ribosomal protein L4-like [K02930]
* 122603034: 60S ribosomal protein L4 [K02930]
* 122582246: 60S ribosomal protein L5-like [K02932]
* 122593733: 60S ribosomal protein L5 [K02932]
* 122606901: 60S ribosomal protein L5-like [K02932]
* 122581372: 60S ribosomal protein L6-like [K02934]
* 122603859: 60S ribosomal protein L6 [K02934]
* 122587482: 60S ribosomal protein L7-1 [K02937]
* 122592502: 60S ribosomal protein L7-2-like [K02937]
* 122596659: 60S ribosomal protein L7-2 [K02937]
* 122599463: 60S ribosomal protein L7-4-like [K02937]
* 122579801: 60S ribosomal protein L7a-2 [K02936]
* 122608223: 60S ribosomal protein L7a-1-like [K02936]
* 122579521: 60S ribosomal protein L8 [K02938]
* 122599365: 60S ribosomal protein L8 [K02938]
* 122579024: 60S ribosomal protein L9-like [K02940]
* 122582548: 60S ribosomal protein L9-like [K02940]
* 122581387: 60S ribosomal protein L10 [K02866]
* 122585648: 60S ribosomal protein L10-like [K02866]
* 122607722: 60S ribosomal protein L10-like [K02866]
* 122581285: 60S ribosomal protein L10a-1 [K02865]
* 122603428: 60S ribosomal protein L10a-1-like [K02865]
* 122590813: 60S ribosomal protein L11 [K02868]
* 122595759: 60S ribosomal protein L11 [K02868]
* 122598316: 60S ribosomal protein L11 [K02868]
* 122581744: 60S ribosomal protein L12 [K02870]
* 122600843: 60S ribosomal protein L12 [K02870]
* 122599333: 60S ribosomal protein L13-2-like [K02873]
* 122600485: 60S ribosomal protein L13-1-like [K02873]
* 122581359: 60S ribosomal protein L13a-4-like [K02872]
* 122590784: 60S ribosomal protein L13a-1 [K02872]
* 122582298: 60S ribosomal protein L14-2-like [K02875]
* 122592859: 60S ribosomal protein L14-2 [K02875]
* 122607594: 60S ribosomal protein L14-2-like [K02875]
* 122587058: 60S ribosomal protein L15 [K02877]
* 122603394: 60S ribosomal protein L15-like [K02877]
* 122604449: 60S ribosomal protein L15 [K02877]
* 122587135: 60S ribosomal protein L17-2-like [K02880]
* 122598106: 60S ribosomal protein L17-2-like [K02880]
* 122607068: 60S ribosomal protein L17-2 [K02880]
* 122581365: 60S ribosomal protein L18-3 [K02883]
* 122592471: 60S ribosomal protein L18-3-like [K02883]
* 122593049: 60S ribosomal protein L18a-2 [K02882]
* 122594313: 60S ribosomal protein L18a-like protein [K02882]
* 122595561: 60S ribosomal protein L18a-2 [K02882]
* 122581483: 60S ribosomal protein L19-1-like [K02885]
* 122591344: 60S ribosomal protein L19-3-like [K02885]
* 122606997: 60S ribosomal protein L19-3 [K02885]
* 122593995: 60S ribosomal protein L21-1-like [K02889]
* 122607079: 60S ribosomal protein L21-1 [K02889]
* 122581998: 60S ribosomal protein L22-3-like [K02891]
* 122592723: 60S ribosomal protein L22-2 [K02891]
* 122607173: 60S ribosomal protein L22-3-like [K02891]
* 122582731: 60S ribosomal protein L23 [K02894]
* 122607501: 60S ribosomal protein L23 [K02894]
* 122608273: 60S ribosomal protein L23 [K02894]
* 122578579: 60S ribosomal protein L23A-like [K02893]
* 122589011: 60S ribosomal protein L23a-like [K02893]
* 122602869: 60S ribosomal protein L23A [K02893]
* 122579220: 60S ribosomal protein L24-like [K02896]
* 122588428: 60S ribosomal protein L24-like [K02896]
* 122596291: probable ribosome biogenesis protein RLP24 [K02896]
* 122603597: 60S ribosomal protein L24 [K02896]
* 122578942: 60S ribosomal protein L26-1-like [K02898]
* 122603103: 60S ribosomal protein L26-1 [K02898]
* 122603819: 60S ribosomal protein L26-1-like [K02898]
* 122589295: 60S ribosomal protein L27-3 [K02901]
* 122603654: 60S ribosomal protein L27-like [K02901]
* 122610737: 60S ribosomal protein L27-3-like [K02901]
* 122578622: 60S ribosomal protein L27a-2-like [K02900]
* 122587280: 60S ribosomal protein L27a-3 [K02900]
* 122589080: 60S ribosomal protein L28-2-like [K02903]
* 122595780: 60S ribosomal protein L28-2-like [K02903]
* 122582157: 60S ribosomal protein L29-2-like [K02905]
* 122610653: 60S ribosomal protein L29-1-like [K02905]
* 122588701: 60S ribosomal protein L30 [K02908]
* 122599645: 60S ribosomal protein L30 [K02908]
* 122601707: 60S ribosomal protein L30-like [K02908]
* 122592142: 60S ribosomal protein L31-like [K02910]
* 122592570: 60S ribosomal protein L31-like [K02910]
* 122600053: 60S ribosomal protein L31 [K02910]
* 122593051: 60S ribosomal protein L32-1 [K02912]
* 122599640: 60S ribosomal protein L32-1-like [K02912]
* 122606747: 60S ribosomal protein L32-1-like [K02912]
* 122580332: 60S ribosomal protein L34 [K02915]
* 122585006: 60S ribosomal protein L34 [K02915]
* 122598375: 60S ribosomal protein L34-like [K02915]
* 122587494: 60S ribosomal protein L35-2 [K02918]
* 122602870: 60S ribosomal protein L35-2-like [K02918]
* 122587267: 60S ribosomal protein L35a-1-like [K02917]
* 122601068: 60S ribosomal protein L35a-1-like [K02917]
* 122602731: 60S ribosomal protein L35a-1 [K02917]
* 122588538: 60S ribosomal protein L36-3-like [K02920]
* 122596258: 60S ribosomal protein L36-2-like [K02920]
* 122581460: 60S ribosomal protein L37-3 [K02922]
* 122582368: 60S ribosomal protein L37-2-like [K02922]
* 122596454: 60S ribosomal protein L37-2-like [K02922]
* 122579353: 60S ribosomal protein L37a [K02921]
* 122584474: 60S ribosomal protein L37a [K02921]
* 122597964: 60S ribosomal protein L37a [K02921]
* 122600294: 60S ribosomal protein L37a [K02921]
* 122579409: 60S ribosomal protein L38-like [K02923]
* 122600419: 60S ribosomal protein L38 isoform X1 [K02923]
* 122593589: 60S ribosomal protein L39-1 [K02924]
* 122596397: 60S ribosomal protein L39-1 [K02924]
* 122600675: 60S ribosomal protein L39-1-like [K02924]
* 122590742: ubiquitin-60S ribosomal protein L40 [K02927]
* 122591047: ubiquitin-like [K02927]
* 122591220: ubiquitin-60S ribosomal protein L40 [K02927]
* 122593107: ubiquitin-like [K02927]
* 122594570: ubiquitin-like [K02927]
* 122606788: ubiquitin-like [K02927]
* 122608702: ubiquitin-60S ribosomal protein L40 [K02927]
* 122593296: 60S ribosomal protein L44 [K02929]
* 122596526: 60S ribosomal protein L44-like [K02929]
* 122600217: 60S ribosomal protein L44-like [K02929]
* 122587220: 60S acidic ribosomal protein P0-like [K02941]
* 122594202: 60S acidic ribosomal protein P0-like [K02941]
* 122605732: 60S acidic ribosomal protein P0-like [K02941]
* 122587493: 60S acidic ribosomal protein P1 [K02942]
* 122593185: 60S acidic ribosomal protein P1-like [K02942]
* 122596402: 60S acidic ribosomal protein P1-2-like [K02942]
* 122581655: 60S acidic ribosomal protein P2-like [K02943]
* 122585602: 60S acidic ribosomal protein P2-like [K02943]
* 122603664: 60S acidic ribosomal protein P2-like [K02943]
* 122604488: 50S ribosomal protein L1, chloroplastic [K02863]
* 122584290: 50S ribosomal protein L2, chloroplastic [K02886]
* 122584329: 50S ribosomal protein L2, chloroplastic [K02886]
* rpl2 (54108595): ribosomal protein L2 [K02886]
* rpl2 (54108596): ribosomal protein L2 [K02886]
* 122578150: 50S ribosomal protein L3-2, mitochondrial [K02906]
* 122596276: 50S ribosomal protein L3, chloroplastic [K02906]
* 122581107: 50S ribosomal protein L4, chloroplastic [K02926]
* 122593086: 50S ribosomal protein L4 [K02926]
* 122591358: 50S ribosomal protein L5, chloroplastic [K02931]
* 122578627: 60S ribosomal protein L6, mitochondrial-like [K02933]
* 122585787: 60S ribosomal protein L6, mitochondrial-like [K02933]
* 122596286: 50S ribosomal protein L6, chloroplastic [K02933]
* 122593386: 50S ribosomal protein L9-like [K02939]
* 122604662: 50S ribosomal protein L9, chloroplastic [K02939]
* 122586764: 50S ribosomal protein L10, chloroplastic [K02864]
* 122579562: 54S ribosomal protein L19, mitochondrial [K02867]
* 122603193: 50S ribosomal protein L11, chloroplastic [K02867]
* 122578324: 50S ribosomal protein L7/L12 [K02935]
* 122589399: 50S ribosomal protein L7/L12 [K02935]
* 122596265: 50S ribosomal protein L7/L12 [K02935]
* 122599275: 50S ribosomal protein L12, chloroplastic-like [K02935]
* 122603900: 50S ribosomal protein L7/L12 [K02935]
* 122608375: 50S ribosomal protein L7/L12-like [K02935]
* 122588623: 50S ribosomal protein L13 [K02871]
* 122600390: 50S ribosomal protein L13, chloroplastic [K02871]
* 122584338: 50S ribosomal protein L14, chloroplastic [K02874]
* 122605721: 50S ribosomal protein HLP, mitochondrial [K02874]
* rpl14 (54108586): ribosomal protein L14 [K02874]
* 122579676: 50S ribosomal protein L15, chloroplastic [K02876]
* 122580871: 50S ribosomal protein L15 [K02876]
* 122584339: 50S ribosomal protein L16, chloroplastic [K02878]
* 122592666: 50S ribosomal protein L16, chloroplastic-like [K02878]
* rpl16 (54108589): ribosomal protein L16 [K02878]
* 122578939: 50S ribosomal protein L17-like [K02879]
* 122606947: 50S ribosomal protein L17, chloroplastic [K02879]
* 122583905: 50S ribosomal protein L18-like [K02881]
* 122583906: uncharacterized protein LOC122583906 [K02881]
* 122595762: 50S ribosomal protein L18, chloroplastic [K02881]
* 122602046: uncharacterized protein LOC122602046 [K02881]
* 122582062: 50S ribosomal protein L19, chloroplastic-like [K02884]
* 122589320: 50S ribosomal protein L19, chloroplastic-like isoform X1 [K02884]
* 122605305: 50S ribosomal protein L19-2, chloroplastic-like [K02884]
* 122579370: 50S ribosomal protein L20 [K02887]
* rpl20 (54108591): ribosomal protein L20 [K02887]
* 122596532: 50S ribosomal protein L21, mitochondrial [K02888]
* 122608251: 50S ribosomal protein L21, chloroplastic [K02888]
* 122595987: 50S ribosomal protein L22, chloroplastic-like [K02890]
* rpl22 (54108572): ribosomal protein L22 [K02890]
* 122589069: uncharacterized protein LOC122589069 [K02892]
* rpl23 (54108545): ribosomal protein L23 [K02892]
* rpl23 (54108639): ribosomal protein L23 [K02892]
* 122582200: 50S ribosomal protein L24 [K02895]
* 122599850: 50S ribosomal protein L24, chloroplastic [K02895]
* 122588490: 50S ribosomal protein L25 [K02897]
* 122596259: 50S ribosomal protein L25 [K02897]
* 122579518: 50S ribosomal protein L27-like [K02899]
* 122603326: 50S ribosomal protein L27, chloroplastic [K02899]
* 122582196: 54S ribosomal protein L24, mitochondrial-like [K02902]
* 122582250: 54S ribosomal protein L24, mitochondrial-like [K02902]
* 122596098: 50S ribosomal protein L28, chloroplastic [K02902]
* 122589952: 50S ribosomal protein L29, chloroplastic [K02904]
* 122593783: 50S ribosomal protein L30-like [K02907]
* 122597985: 50S ribosomal protein L30-like [K02907]
* 122587233: 50S ribosomal protein L31, chloroplastic [K02909]
* 122579904: uncharacterized protein LOC122579904 [K02911]
* 122584968: uncharacterized protein LOC122584968 [K02911]
* rpl32 (54108630): ribosomal protein L32 [K02911]
* 122593975: 50S ribosomal protein L33-like [K02913]
* 122606779: 50S ribosomal protein L33-like [K02913]
* rpl33 (54108608): ribosomal protein L33 [K02913]
* 122592340: 50S ribosomal protein L34, chloroplastic [K02914]
* 122596204: uncharacterized protein LOC122596204 [K02914]
* 122598577: 50S ribosomal protein L35, chloroplastic [K02916]
* 122579208: uncharacterized protein LOC122579208 [K02919]
* rpl36 (54108584): ribosomal protein L36 [K02919]
* 122579491: 39S ribosomal protein L41-A, mitochondrial-like [K17422]
* 122607851: 39S ribosomal protein L41-B, mitochondrial-like [K17422]
* 122600821: 54S ribosomal protein L51, mitochondrial-like [K17424]
* 122607963: 54S ribosomal protein L51, mitochondrial-like [K17424]
* 122586416: uncharacterized protein LOC122586416 [K17426]
* 122593251: 39S ribosomal protein L46, mitochondrial [K17427]
* 122579782: 39S ribosomal protein L47, mitochondrial-like [K17428]
* 122586892: 39S ribosomal protein L47, mitochondrial-like [K17428]
* 122593170: uncharacterized protein LOC122593170 [K17434]
* 122605268: 54S ribosomal protein L37, mitochondrial-like [K17435]
* 122608593: peptidyl-tRNA hydrolase ICT1, mitochondrial [K15033; EC 3.1.1.29]
* 122593571: 50S ribosomal protein 5, chloroplastic [K19034]
* 122579051: 50S ribosomal protein 6, chloroplastic [K19035]
